# Chlorocyclohexane and chlorobenzene degradation - Antarctobacter heliothermus
KEGG pathway aht00361
Organism: Antarctobacter heliothermus (Prokaryotes > Bacteria > Alphaproteobacteria > Antarctobacter)
The steps and any description are KEGG's general ones. This genome's genes are matched to them by orthology.
Class: Metabolism > Xenobiotics biodegradation and metabolism

[Reactions]
* 2-Chloromaleylacetate => 2-Maleylacetate. 2-Chloromaleylacetate + NADH <=> 2-Maleylacetate + NAD+ + Cl- (R05355, EC 1.3.1.32). Catalysed by maleylacetate reductase: tfdF (ANTHELSMS3_01792).
* Benzene-1,2,4-triol => 2-Maleylacetate. Benzene-1,2,4-triol + Oxygen <=> 2-Maleylacetate (R03891, EC 1.13.11.37). Catalysed by hydroxyquinol 1,2-dioxygenase: chqB (ANTHELSMS3_00943).
* 2,5-Dichloro-carboxymethylenebut-2-en-4-olide => 2,5-Dichloro-4-oxohex-2-enedioate. 2,5-Dichloro-carboxymethylenebut-2-en-4-olide + H2O <=> 2,5-Dichloro-4-oxohex-2-enedioate (R06835, EC 3.1.1.45). Catalysed by carboxymethylenebutenolidase: ANTHELSMS3_03526, ANTHELSMS3_02216.
* 2,5-Dichloro-4-oxohex-2-enedioate => 2-Chloro-3-oxoadipate. 2,5-Dichloro-4-oxohex-2-enedioate + 2 NADH + 2 H+ <=> 2-Chloro-3-oxoadipate + Hydrochloric acid + 2 NAD+ (R06848, EC 1.3.1.32). Catalysed by maleylacetate reductase: tfdF.
* Chloroacetic acid => Glycolate. Chloroacetic acid + H2O <=> Glycolate + Hydrochloric acid (R05287, EC 3.8.1.2). Catalysed by 2-haloacid dehalogenase: hdl_IVa (ANTHELSMS3_00399), ANTHELSMS3_01249.
* cis-2-Chloro-4-carboxymethylenebut-2-en-1,4-olide => 2-Chloromaleylacetate. cis-2-Chloro-4-carboxymethylenebut-2-en-1,4-olide + H2O <=> 2-Chloromaleylacetate (R05511, EC 3.1.1.45). Catalysed by carboxymethylenebutenolidase: ANTHELSMS3_03526, ANTHELSMS3_02216.
* trans-4-Carboxymethylenebut-2-en-4-olide => 2-Maleylacetate. trans-4-Carboxymethylenebut-2-en-4-olide + H2O <=> 2-Maleylacetate (R06838, EC 3.1.1.45). Catalysed by carboxymethylenebutenolidase: ANTHELSMS3_03526, ANTHELSMS3_02216.
* cis-4-Carboxymethylenebut-2-en-4-olide => 2-Maleylacetate. cis-4-Carboxymethylenebut-2-en-4-olide + H2O <=> 2-Maleylacetate (R03893, EC 3.1.1.45). Catalysed by carboxymethylenebutenolidase: ANTHELSMS3_03526, ANTHELSMS3_02216.
* Protoanemonin => cis-Acetylacrylate. Protoanemonin + H2O <=> cis-Acetylacrylate (R05510, EC 3.1.1.45). Catalysed by carboxymethylenebutenolidase: ANTHELSMS3_03526, ANTHELSMS3_02216.
* 4-Chlorocatechol => 5-Chloro-2-hydroxymuconic semialdehyde. 4-Chlorocatechol + Oxygen <=> 5-Chloro-2-hydroxymuconic semialdehyde (R05406, EC 1.13.11.2). Catalysed by catechol 2,3-dioxygenase: catE (ANTHELSMS3_01984).
* 2,3,5-Trichlorodienelactone => 2,3,5-Trichloromaleylacetate. 2,3,5-Trichlorodienelactone + H2O <=> 2,3,5-Trichloromaleylacetate (R09136, EC 3.1.1.45). Catalysed by carboxymethylenebutenolidase: ANTHELSMS3_03526, ANTHELSMS3_02216.
* 2,3,5-Trichloromaleylacetate => 2,4-Dichloro-3-oxoadipate. 2,3,5-Trichloromaleylacetate + 2 NADH + 2 H+ <=> 2,4-Dichloro-3-oxoadipate + 2 NAD+ + Hydrochloric acid (R09137, EC 1.3.1.32). Catalysed by maleylacetate reductase: tfdF.
* 2,3,5-Trichloromaleylacetate => 2,4-Dichloro-3-oxoadipate. 2,3,5-Trichloromaleylacetate + 2 NADPH + 2 H+ <=> 2,4-Dichloro-3-oxoadipate + 2 NADP+ + Hydrochloric acid (R09138, EC 1.3.1.32). Catalysed by maleylacetate reductase: tfdF.
